Aminobenzoate degradation in unclassified Fusobacterium (metagenomic species pangenome msp_0580)
Subsystem of Gut microbiome atlas model msp_0580, a genome-scale metabolic model of unclassified Fusobacterium (metagenomic species pangenome msp_0580). It holds 3 reactions.
The model file names no subsystems; reactions are grouped by the subsystem or pathway that their identifiers have in BiGG, VMH, KEGG or MetaCyc, so a group may be only a fragment of its pathway.

1. NADPH:p-benzoquinone oxidoreductase (rxn03558), EC 1.6.5.6, 1.6.5.2
   NADPH + H+ + Chinone → NADP + Quinol  (cytosol)

2. Acylamide aminohydrolase (rxn03869), EC 3.5.1.4
   H2O + Benzamide → NH3 + Benzoate  (cytosol)

3. 3-hydroxy-5-oxohexanoyl-CoA:acetate CoA-transferase (rxn07623), EC 2.8.3.8
   Acetyl-CoA + 3-Hydroxy-5-oxohexanoate ⇌ Acetate + 3-Hydroxy-5-oxohexanoyl-CoA  (cytosol)